EMBL GEMs Pseudospirillum japonicum DSM 7165: Anaplerotic Reactions
Organism: Pseudospirillum japonicum DSM 7165
7 reactions and 8 genes.
The model file names no subsystems; reactions are grouped by the subsystem or pathway that their identifiers have in BiGG, VMH, KEGG or MetaCyc, so a group may be only a fragment of its pathway.

- Isocitrate → Glyoxylate + Succinate in the cytosol. Isocitrate lyase (EC 4.1.3.1), encoded by WP_093310217.1.
- Acetyl-CoA + Glyoxylate + H2O → CoA + H+ + L-Malate in the cytosol. Malate synthase (EC 2.3.3.9), encoded by WP_093312385.1.
- L-Malate + NAD+ → CO2 + NADH + Pyruvate in the cytosol. Malic enzyme (NAD) (EC 1.1.1.39), encoded by WP_093308778.1.
- H2O + Diphosphate → H+ + 2 Phosphate in the cytosol. Inorganic diphosphatase (EC 3.6.1.1), encoded by WP_093308608.1 or WP_093310098.1 or WP_093312391.1.
- H2O + Inorganic triphosphate → H+ + Phosphate + Diphosphate in the cytosol. Inorganic triphosphatase (EC 3.6.1.25), encoded by WP_093308608.1.
- CO2 + H2O + Phosphoenolpyruvate → H+ + Oxaloacetate + Phosphate in the cytosol. Phosphoenolpyruvate carboxylase (EC 4.1.1.31), encoded by WP_093308637.1.
- ATP + Oxaloacetate → ADP + CO2 + Phosphoenolpyruvate in the cytosol. Phosphoenolpyruvate carboxykinase (EC 4.1.1.49), encoded by WP_093308432.1.

Genes: WP_093310217.1, WP_093312385.1, WP_093308778.1, WP_093308608.1, WP_093310098.1, WP_093312391.1, WP_093308637.1, WP_093308432.1